Leucine biosynthesis

Organism: Theobroma cacao
Source: Plant Reactome R-TCA-1119540; GO: L-leucine biosynthetic process (GO:0009098)

Inferred computationally, by protein orthology, from the curated rice pathway; names of forms and residue numbers follow that pathway's proteins.

Part of: Amino acid biosynthesis

Steps, following the curated links (steps without a link are placed after those that make their inputs):

Step 1: 2-isopropylmalate synthase
Equation: KIV + Ac-CoA + H2O -> 2-isopropylmalate + CoA-SH
Takes place in: cytosol
Catalysed by: TCM_020103, 2-isopropylmalate synthase activity (EC 2.3.3.13)
Where:
  KIV = 3-methyl-2-oxobutanoate
  Ac-CoA = acetyl-CoA(4-)
  2-isopropylmalate = (2S)-2-isopropylmalate(2-)
  CoA-SH = coenzyme A(4-)
Follows, from another pathway: dihydroxy-acid dehydratase (in Valine biosynthesis)
Followed by: step 2

Step 2: 3-isopropylmalate dehydratase
Equation: 2-isopropylmalate -> 3-isopropylmalate
Takes place in: cytosol
Catalysed by: 3-isopropylmalate dehydratase, 3-isopropylmalate dehydratase activity (EC 4.2.1.33)
Where:
  3-isopropylmalate = (2R,3S)-3-isopropylmalate(2-)
  3-isopropylmalate dehydratase = any of TCM_000133, Homologues of 3-isopropylmalate dehydratase large subunit 2 (LOC_OS02G03260.1), TCM_007626
  Homologues of 3-isopropylmalate dehydratase large subunit 2 (LOC_OS02G03260.1) = any of TCM_021015, TCM_021013
Followed by: step 3

Step 3: 3-isopropylmalate dehydrogenase
Equation: 3-isopropylmalate + NAD+ -> 2-isopropyl-3-oxosuccinate + NADH + H+
Takes place in: cytosol
Catalysed by: 3-isopropylmalate dehydrogenase [mitochondrial matrix], 3-isopropylmalate dehydrogenase activity (EC 1.1.1.85)
Where:
  2-isopropyl-3-oxosuccinate = (2S)-2-isopropyl-3-oxosuccinate(2-)
  3-isopropylmalate dehydrogenase = any of Homologues of IDH (NAD) r2 (LOC_OS04G40310.1, TCM_022180
  Homologues of IDH (NAD) r2 (LOC_OS04G40310.1 = any of TCM_006462, TCM_000083

Step 4: Branched-chain amino acid aminotransferase
Equation: KIC + L-Glu -> L-Leu + 2OG
Takes place in: cytosol
Catalysed by: Homologues of cytokinin-O-glucosyltransferase 2 (LOC_OS04G25800.1), branched-chain-amino-acid:2-oxoglutarate transaminase activity (EC 2.6.1.42)
Where:
  KIC = 4-methyl-2-oxopentanoate
  L-Glu = L-glutamate(1-)
  L-Leu = L-leucine zwitterion
  2OG = 2-oxoglutarate(2-)
  Homologues of cytokinin-O-glucosyltransferase 2 (LOC_OS04G25800.1) = any of TCM_000863, TCM_034630

Participating genes (10): TCM_000083, TCM_000133, TCM_000863, TCM_006462, TCM_007626, TCM_020103, TCM_021013, TCM_021015, TCM_022180, TCM_034630